Pathway: Sulfoquinovose metabolism - Roseibium porphyridii
KEGG pathway rpop00566
Organism: Roseibium porphyridii (Prokaryotes > Bacteria > Alphaproteobacteria > Roseibium)
Projected from a reference pathway through KEGG orthologs, so not all of it need apply to this organism.

[Reactions]
6-Deoxy-6-sulfo-D-fructose => 6-Deoxy-6-sulfo-D-fructose 1-phosphate. ATP + 6-Deoxy-6-sulfo-D-fructose <=> ADP + 6-Deoxy-6-sulfo-D-fructose 1-phosphate (R10970, EC 2.7.1.184). Catalysed by sulfofructose kinase: K1718_17680.
UDP-glucose => UDP-6-sulfoquinovose. UDP-glucose + Sulfite <=> UDP-6-sulfoquinovose + H2O (R05775, EC 3.13.1.1). Catalysed by UDP-sulfoquinovose synthase: K1718_13810.
6-Dehydro-D-glucose => D-Glucose. D-Glucose + NADP+ <=> 6-Dehydro-D-glucose + NADPH + H+ (R12997, EC 1.1.1.432). Catalysed by 6-dehydroglucose reductase: K1718_19075.
Links (S)-3-Sulfolactate and 3-Sulfopyruvate. (S)-3-Sulfolactate + NAD+ <=> 3-Sulfopyruvate + NADH + H+ (R05693, EC 1.1.1.310). Catalysed by (S)-sulfolactate dehydrogenase: K1718_19540.
Links 2-Oxo-3-hydroxypropane-1-sulfonate and (R)-2,3-Dihydroxypropane-1-sulfonate. 2-Oxo-3-hydroxypropane-1-sulfonate + NADH + H+ <=> (R)-2,3-Dihydroxypropane-1-sulfonate + NAD+ (R13575, EC 1.1.1.-). Catalysed by (R)-2,3-Dihydroxypropane-1-sulfonate 2-dehydrogenase: K1718_07240.
Links (R)-2,3-Dihydroxypropane-1-sulfonate and (2R)-3-Sulfolactate. (R)-2,3-Dihydroxypropane-1-sulfonate + 2 NAD+ + H2O <=> (2R)-3-Sulfolactate + 2 NADH + 2 H+ (R09545, EC 1.1.1.308). Catalysed by sulfopropanediol 3-dehydrogenase: hisD (K1718_07250).
(2R)-3-Sulfolactate <=> 3-Sulfopyruvate. (2R)-3-Sulfolactate + NAD+ <=> 3-Sulfopyruvate + NADH + H+ (R07136, EC 1.1.1.37). Catalysed by malate dehydrogenase: mdh (K1718_26650).
Links (2R)-3-Sulfolactate and 3-Sulfopyruvate. (2R)-3-Sulfolactate + NADP+ <=> 3-Sulfopyruvate + NADPH + H+ (R07137, EC 1.1.1.338). Catalysed by (2R)-3-sulfolactate dehydrogenase (NADP+): K1718_07225.
Links (2R)-3-Sulfolactate and Pyruvate. (2R)-3-Sulfolactate <=> Pyruvate + HSO3- (R07633, EC 4.4.1.24). Catalysed by (2R)-sulfolactate sulfo-lyase subunit alpha: K1718_07235; (2R)-sulfolactate sulfo-lyase subunit beta: K1718_07230.

[Other genes on the map]
K1718_19070: LLM class flavin-dependent oxidoreductase [K26058; EC 1.14.14.181]
K1718_19080: flavin reductase family protein [K28637; EC 1.5.1.42]

[Modules complete in this genome]
Sulfoquinovose degradation, sulfoquinovose => glucose (M01051)
